Organism: Ramlibacter tataouinensis TTB310. Proteins placed by automatic annotation (unreviewed entries).

Sub-pathway: carbamoyl phosphate from L-arginine
Step 2 of 2: ornithine carbamoyltransferase (EC 2.1.3.3). Genes: arcB (Rta_27890, F5Y552)
  carbamoyl phosphate + L-ornithine = L-citrulline + phosphate + H(+) [RHEA:19513]

Pathway: L-arginine degradation via ADI pathway (amino-acid degradation) in Ramlibacter tataouinensis TTB310.
